A KEGG organism pathway
Organism: Sphingomonas qomolangmaensis (Prokaryotes > Bacteria > Alphaproteobacteria > Sphingomonas)
Projected from a reference pathway through KEGG orthologs, so not all of it need apply to this organism.

Genes:
NMP03_05880: RNA pyrophosphohydrolase [K08311; EC 3.6.1.-]
NMP03_09825: Rne/Rng family ribonuclease [K08300; EC 3.1.26.12]
eno (NMP03_03630): phosphopyruvate hydratase [K01689; EC 4.2.1.11]
pnp (NMP03_12920): polyribonucleotide nucleotidyltransferase [K00962; EC 2.7.7.8]
NMP03_09640: RNB domain-containing ribonuclease [K12573; EC 3.1.13.1]
NMP03_12395: DEAD/DEAH box helicase [K05592; EC 5.6.2.7]
recQ (NMP03_12595): DNA helicase RecQ [K03654; EC 5.6.2.4]
rho (NMP03_12120): transcription termination factor Rho [K03628]
NMP03_03510: ribonuclease J [K12574; EC 3.1.-.-]
dnaK (NMP03_01525): molecular chaperone DnaK [K04043]
groL (NMP03_15940): chaperonin GroEL [K04077; EC 5.6.1.7]
hfq (NMP03_04375): RNA chaperone Hfq [K03666]
NMP03_04460: RNA degradosome polyphosphate kinase [K00937; EC 2.7.4.1]
NMP03_00405: CCA tRNA nucleotidyltransferase [K00970; EC 2.7.7.19]

Name of this pathway: RNA degradation - Sphingomonas qomolangmaensis
KEGG pathway sqo03018
Class: Genetic Information Processing > Folding, sorting and degradation
